Organism: Nocardioides humilatus. Proteins placed by automatic annotation (unreviewed entries).

Member: purine-nucleoside phosphorylase (EC 2.4.2.1). Genes: F0U44_02100 (A0A5B1LK70)
  a purine 2'-deoxy-D-ribonucleoside + phosphate = a purine nucleobase + 2-deoxy-alpha-D-ribose 1-phosphate [RHEA:36431]

Pathway: purine nucleoside salvage (purine metabolism) in Nocardioides humilatus.
